Organism: Aquilegia coerulea
Source: AcoeruleaCyc enzyme list, placed on PMN pathways by enzyme name (computationally predicted pathway/genome database)

Reaction steps:
1. a palmitoleoyl-[acp] + a malonyl-[acp] + H+ => an (11Z)-3-oxooctadec-11-enoyl-[acp] + CO2 + a soluble [acyl-carrier protein] (EC 2.3.1.179)
   enzyme: 3-oxo-cis-vaccenoyl-[acp] synthase, encoded by Aqcoe6G060500, Aqcoe7G431900
2. an (11Z)-3-oxooctadec-11-enoyl-[acp] + NADPH + H+ => a (3R,11Z)-3-hydroxyoctadec-11-enoyl-[acp] + NADP+ (EC 1.1.1.100)
   no enzyme is linked to this step in the database
3. a (3R,11Z)-3-hydroxyoctadec-11-enoyl-[acp] => a (2E,11Z)-octadeca-2,11-dienoyl-[acp] + H2O (EC 4.2.1.59)
   no enzyme is linked to this step in the database
4. a (2E,11Z)-octadeca-2,11-dienoyl-[acp] + NADH + H+ => a cis-vaccenoyl-[acp] + NAD+ (EC 1.3.1.9)
   no enzyme is linked to this step in the database
5. a cis-vaccenoyl-[acp] + H2O => cis-vaccenate + a soluble [acyl-carrier protein] + H+ (EC 3.1.2.14; location: periplasm (sensu Gram-negative Bacteria), cytosol)
   no enzyme is linked to this step in the database

Genes (2): Aqcoe6G060500, Aqcoe7G431900

The pathway described above is: cis-vaccenate biosynthesis

Identifier: PWY-5973
Synonyms: cis vaccenic acid acid biosynthesis
Pathway class: Unsaturated Fatty Acid Biosynthesis
Linked pathways: a palmitoleoyl-[acp] -> palmitoleate biosynthesis I (from (5Z)-dodec-5-enoate); a cis-vaccenoyl-[acp] -> CDP-diacylglycerol biosynthesis II
Evidence in the reference record: experimental

Summary (from the reference record of this pathway):
The only unsaturated fatty acids found in Escherichia coli, palmitoleate and cis-vaccenate, comprise about one-half the fatty acid content of the organism. The proportion of unsaturated fatty acids is known to increase in Escherichia coli with lower growth temperature, a phenomenon found in most organisms that provides a mechanism for adjusting the lipid phase transition of the membrane phospholipids to differing temperatures. β-ketoacyl-ACP synthase II is the only enzyme that can catalyze the conversion of palmitoleate to cis-vaccenate, and is believed to play a major role in the thermal regulation of fatty acid composition of the membrane phospholipids of Escherichia coli [PMID 6988423]. β-ketoacyl-ACP synthase II is one of three β-ketoacyl-ACP synthases (KAS) in Escherichia coli: β-ketoacyl-ACP synthase I, β-ketoacyl-ACP synthase II and β-ketoacyl-ACP synthase III, encoded by fabB, fabF and fabH, respectively. It has been shown that β-ketoacyl-ACP synthase II is more active at low temperatures (relative to the overall rate of fatty acid synthesis) than at high temperatures [PMID 7002930]. This relative increase results in the production of cis-vaccenate rather than palmitoleate. Furthermore, because the former (but not the later) can be incorporated into both positions of sn-glycerol 3-phosphate, the synthesis of diunsaturated phospholipids occurs and the thermotrophic phase transition of the membrane phospholipids is lowered [PMID 6988423]. Some plant species such as Asclepias syriaca and Dolichandra unguis-cati (Doxantha unguis-cati L.) produce relatively high levels of palmitoleate and cis-vaccenate in their seed oils. The plastidal synthesis of cis-vaccenate from palmitoleate via KASII is thought to be similar to that of the Escherichia coli pathway (in [PMID 20943853]). KAS II enzymes (EC 2.3.1.179) have been characterized in Brassica napus [PMID 11442062] and Spinacia oleracea [PMID 6756317], and a NADH-dependent enoyl-ACP reductase (EC 1.3.1.9) has been characterized in these and several other plant species [PMID 6756317, 1912503, 7075600, 7125663].
